# Protein translocation > nucleus > nucleocytoplasmic transport > nuclear pore complex (NPC) > transmembrane ring

Organism: Musa acuminata
Source: MapMan bin assignment (PLAZA 5.0)

Protein translocation > nucleus > nucleocytoplasmic transport > nuclear pore complex (NPC) > transmembrane ring > nucleoporin (GP210) (1):
Ma04_g16080

Protein translocation > nucleus > nucleocytoplasmic transport > nuclear pore complex (NPC) > transmembrane ring > nucleoporin (NDC1) (1):
Ma11_g20620

Identifier: 23.5.1.1.4
Parent bin: Protein translocation > nucleus > nucleocytoplasmic transport > nuclear pore complex (NPC)
Child terms with annotated genes: Protein translocation > nucleus > nucleocytoplasmic transport > nuclear pore complex (NPC) > transmembrane ring > nucleoporin (GP210) (1); Protein translocation > nucleus > nucleocytoplasmic transport > nuclear pore complex (NPC) > transmembrane ring > nucleoporin (NDC1) (1)
